Cd244
Organism: Mus musculus (translated from human by orthology)
Evidence: text mining, prediction, high-throughput screens or automatic expansion of pathway diagrams; not curated as such by hand
Identifier: Q07763
Protein name: Natural killer cell receptor 2B4

Text-mined or predicted regulation:
1. Transcription factors without a cited paper, each regulates transcription of Cd244: Cebpa, Ctcf, Egr1, Esr1, Ets1, Mitf, Tal1, Tfap2c [PAZAR, DoRothEA confidence D]; Ep300 [ENCODE-distal]; Lyl1 [ReMap, DoRothEA confidence D]; Spi1 [HOCOMOCO, PAZAR, DoRothEA confidence C]